# Photosynthesis > photophosphorylation > chlororespiration > NADH dehydrogenase-like (NDH) complex > assembly and maintenance > assembly factor (CRR9)

Organism: Arabidopsis thaliana
Source: MapMan bin assignment (MapMan store resource 532)

Genes assigned to this bin (1):
- AT4G21445 (receptor-interacting protein)

Identifier: 1.1.8.1.6.10
Parent bin: Photosynthesis > photophosphorylation > chlororespiration > NADH dehydrogenase-like (NDH) complex > assembly and maintenance
